Protoporphyrin-IX biosynthesis in Pseudomonas mucidolens

Class: Porphyrin-containing compound metabolism. Proteins placed by automatic annotation (unreviewed entries).

Sub-pathway: 5-aminolevulinate from L-glutamyl-tRNA(Glu)
Step 1 of 2: glutamyl-tRNA reductase (EC 1.2.1.70). Genes: hemA (SAMN05216202_3689, A0A1H2NGY7)
  (S)-4-amino-5-oxopentanoate + tRNA(Glu) + NADP(+) = L-glutamyl-tRNA(Glu) + NADPH + H(+) [RHEA:12344]
Step 2 of 2: glutamate-1-semialdehyde 2,1-aminomutase (EC 5.4.3.8). Genes: hemL (SAMN05216202_5445, A0A1H2P3F0)
  (S)-4-amino-5-oxopentanoate = 5-aminolevulinate [RHEA:14265]

Sub-pathway: coproporphyrinogen-III from 5-aminolevulinate
Step 1 of 4: porphobilinogen synthase (EC 4.2.1.24). Genes: SAMN05216202_1331 (A0A1H2MCK5), SAMN05216202_4866 (A0A1H2NY69)
  2 5-aminolevulinate = porphobilinogen + 2 H2O + H(+) [RHEA:24064]
Step 2 of 4: hydroxymethylbilane synthase (EC 2.5.1.61). Genes: hemC (SAMN05216202_4850, A0A1H2NW86)
  4 porphobilinogen + H2O = hydroxymethylbilane + 4 NH4(+) [RHEA:13185]
Step 3 of 4: uroporphyrinogen-III synthase (EC 4.2.1.75). Genes: SAMN05216202_4851 (A0A1H2NWA1)
  hydroxymethylbilane = uroporphyrinogen III + H2O [RHEA:18965]
Step 4 of 4: uroporphyrinogen decarboxylase (EC 4.1.1.37). Genes: hemE (SAMN05216202_4185, A0A1H2NN02)
  uroporphyrinogen III + 4 H(+) = coproporphyrinogen III + 4 CO2 [RHEA:19865]

Sub-pathway: protoporphyrinogen-IX from coproporphyrinogen-III (AdoMet route)
Step 1 of 1: coproporphyrinogen dehydrogenase (EC 1.3.98.3). Genes: SAMN05216202_1700 (A0A1H2MIV9), SAMN05216202_2954 (A0A1H2N4Q2)
  coproporphyrinogen III + 2 S-adenosyl-L-methionine = protoporphyrinogen IX + 2 5'-deoxyadenosine + 2 L-methionine + 2 CO2 [RHEA:15425]

Sub-pathway: protoporphyrinogen-IX from coproporphyrinogen-III (O2 route)
Step 1 of 1: coproporphyrinogen oxidase (EC 1.3.3.3). Genes: hemF (SAMN05216202_4594, A0A1H2NTQ0)
  coproporphyrinogen III + O2 + 2 H(+) = protoporphyrinogen IX + 2 CO2 + 2 H2O [RHEA:18257]

Sub-pathway: protoporphyrin-IX from protoporphyrinogen-IX
Step 1 of 1. Genes: SAMN05216202_5240 (A0A1H2P0X5)
  protoporphyrinogen IX + 3 A = protoporphyrin IX + 3 AH2 [RHEA:62000]
